# ULK1
Organism: Homo sapiens
Evidence: text mining, prediction, high-throughput screens or automatic expansion of pathway diagrams; not curated as such by hand
Identifier: O75385
Protein name: Serine/threonine-protein kinase ULK1

Text-mined or predicted regulation:
1. IFNB1 (Interferon beta) acts on ULK1 [REACH, Sparser; PMID 25892232, 27068414]
2. INS (Insulin) acts on ULK1 [REACH, Sparser; PMID 26614120, 30070610]
3. RPS6KB1 (Ribosomal protein S6 kinase beta-1) acts on ULK1 [REACH; PMID 31208283, 34820368]
4. STK11 (Serine/threonine-protein kinase STK11) acts on ULK1 [REACH; PMID 24119841, 25728766]
5. TNF (Tumor necrosis factor) acts on ULK1 [REACH; PMID 29054406, 30546074]
6. AGT (Angiotensinogen) acts on ULK1 [REACH; PMID 25625009]
7. ATM (Serine-protein kinase ATM) acts on ULK1 [REACH; PMID 27903966]
8. AURKB (Aurora kinase B) acts on ULK1 [Sparser; PMID 32990233]
9. BRSK2 (Serine/threonine-protein kinase BRSK2) acts on ULK1 [REACH, Sparser; PMID 32985588]
10. CACNA2D3 (Voltage-dependent calcium channel subunit alpha-2/delta-3) acts on ULK1 [REACH; PMID 30327467]
11. CALB2 (Calretinin) acts on ULK1 [Sparser; PMID 23527250]
12. CD55 (Complement decay-accelerating factor) acts on ULK1 [REACH, Sparser; PMID 23527250]
13. CIB1 (Calcium and integrin-binding protein 1) acts on ULK1 [REACH; PMID 31983731]
14. ENG (Endoglin) acts on ULK1 [REACH; PMID 28124127]
15. GRM5 (Metabotropic glutamate receptor 5) acts on ULK1 [REACH; PMID 29631635]
16. GSK3B (Glycogen synthase kinase-3 beta) acts on ULK1 [Sparser; PMID 33654220]
17. IL15 (Interleukin-15) acts on ULK1 [REACH, Sparser; PMID 30022064]
18. IL33 (Interleukin-33) acts on ULK1 [REACH; PMID 33104171]
19. LIF (Leukemia inhibitory factor) acts on ULK1 [REACH; PMID 26775702]
20. MAP3K7 (Mitogen-activated protein kinase kinase kinase 7) acts on ULK1 [REACH; PMID 29752434]
21. MCOLN1 (Mucolipin-1) acts on ULK1 [REACH; PMID 31822666]
22. PLD1 (Phospholipase D1) acts on ULK1 [REACH; PMID 25475140]
23. PLD2 (Phospholipase D2) acts on ULK1 [REACH; PMID 25475140]
24. PPM1D (Protein phosphatase 1D) acts on ULK1 [REACH; PMID 27670885]
25. PPP6C (Serine/threonine-protein phosphatase 6 catalytic subunit) acts on ULK1 [REACH; PMID 30022064]
26. RAF1 (RAF proto-oncogene serine/threonine-protein kinase) acts on ULK1 [Sparser; PMID 33066037]
27. SERPINF1 (Pigment epithelium-derived factor) acts on ULK1 [REACH; PMID 30230261]
28. TDRD7 (Tudor domain-containing protein 7) acts on ULK1 [REACH; PMID 29381763]
29. TIMD4 (T-cell immunoglobulin and mucin domain-containing protein 4) acts on ULK1 [REACH; PMID 26211834]
30. TREM2 (Triggering receptor expressed on myeloid cells 2) acts on ULK1 [REACH; PMID 28802038]
31. TRIM28 (Transcription intermediary factor 1-beta) acts on ULK1 [REACH, Sparser; PMID 25679763]
32. SSRP1 (FACT complex subunit SSRP1) induces transcription of ULK1 [ExTRI; PMID 19745812]
33. Transcription factors without a cited paper, each regulates transcription of ULK1: CTCF, EGR1, FOXA1, GATA3, TAL1, TFAP2C [PAZAR, DoRothEA confidence D]; E2F4 [HOCOMOCO, PAZAR, DoRothEA confidence C]; MBD2, NR2F1, SREBF2, ZBTB7A [ReMap, DoRothEA confidence D]
34. Phosphorylation at Thr180 by ULK1 [RLIMS-P; PMID 21819378]
35. Phosphorylation at Ser317 by ULK1 [REACH, Sparser; PMID 26440941, 28401008]; PRKCA [REACH; PMID 30230261]; MTOR [REACH; PMID 31752345]; SERPINF1 [REACH; PMID 30230261]; MAP3K7 [REACH; PMID 29752434]; BRSK2 [REACH, Sparser; PMID 32985588]; IL33 [REACH; PMID 33104171]
36. Phosphorylation at Ser405 by GSK3B [Sparser; PMID 33654220]
37. Phosphorylation at Ser415 by GSK3B [Sparser; PMID 33654220]
38. Phosphorylation at Ser467 by MTOR [REACH]
39. Phosphorylation at Ser556 by STK11 [REACH; PMID 24119841, 25728766]; ULK1 [REACH; PMID 31208283]; PLD2 [REACH; PMID 25475140]; IFNB1 [REACH, Sparser; PMID 25892232]; GABARAPL1 [REACH; PMID 28915569]; TNF [REACH; PMID 29054406]; HTT [REACH; PMID 24449471]; TRIM28 [REACH, Sparser; PMID 25679763]; CD55 [REACH, Sparser; PMID 23527250]; IL15 [REACH, Sparser; PMID 30022064]; PPP6C [REACH; PMID 30022064]; AGT [REACH; PMID 25625009]; TIMD4 [REACH; PMID 26211834]; MCOLN1 [REACH; PMID 31822666]; CACNA2D3 [REACH; PMID 30327467]; CALB2 [Sparser; PMID 23527250]; AURKB [Sparser; PMID 32990233]; MTOR [REACH]
40. Phosphorylation at Ser638 by PPM1D [REACH; PMID 27670885]
41. Phosphorylation at Ser758 by ULK1 [REACH; PMID 27015562, 28401008, 31208283, 32693121]; IFNB1 [REACH, Sparser; PMID 25892232, 27068414]; RPS6KB1 [REACH; PMID 31208283, 34820368]; INS [REACH, Sparser; PMID 26614120, 30070610]; GABARAPL1 [REACH; PMID 28915569]; TNF [REACH; PMID 30546074]; TRIM28 [REACH; PMID 25679763]; RPTOR [Sparser; PMID 24119841]; MLST8 [Sparser; PMID 24119841]; ENG [REACH; PMID 28124127]; PLD1 [REACH; PMID 25475140]; GRM5 [REACH; PMID 29631635]; ATM [REACH; PMID 27903966]; LIF [REACH; PMID 26775702]; TDRD7 [REACH; PMID 29381763]; CIB1 [REACH; PMID 31983731]; RB1CC1 [REACH; PMID 28098577]; TREM2 [REACH; PMID 28802038]; RAF1 [Sparser; PMID 33066037]